Organism: Rattus norvegicus (translated from human by orthology)
Evidence: text mining, prediction, high-throughput screens or automatic expansion of pathway diagrams; not curated as such by hand

Text-mined or predicted regulation:
- Transcription factors without a cited paper, each regulates transcription of [this gene product]: A0A8I5ZJF5, Atf7, Irf2, Neurod1, Nrf1, Six5, Srebf2 [ReMap, DoRothEA confidence D]; A0A8I5ZMQ8, Ets1 [PAZAR, DoRothEA confidence D]; Egr1 [PAZAR, ReMap, DoRothEA confidence B]

Target: Syt5
Identifier: P47861
Protein name: Synaptotagmin-5